# RNA biosynthesis > RNA polymerase II-dependent transcription > transcription co-activation

Organism: Phyllostachys edulis
Source: MapMan bin assignment (PLAZA 5.0)

RNA biosynthesis > RNA polymerase II-dependent transcription > transcription co-activation > TAF module shared with SAGA/TFIId complexes (13):
PH02Gene13854 PH02Gene39779 PH02Gene32979 PH02Gene18996 PH02Gene48253 PH02Gene11423 PH02Gene09976 PH02Gene35369 PH02Gene15495 PH02Gene33155 PH02Gene20667 PH02Gene33402 PH02Gene04445

RNA biosynthesis > RNA polymerase II-dependent transcription > transcription co-activation > TFIId complex (30):
PH02Gene38958, PH02Gene12998, PH02Gene42201, PH02Gene36705, PH02Gene18048, PH02Gene14215, PH02Gene10477, PH02Gene26021, PH02Gene35224, PH02Gene01610, PH02Gene40374, PH02Gene36448, PH02Gene30985, PH02Gene36615, PH02Gene26354, PH02Gene27152, PH02Gene36009, PH02Gene17400, PH02Gene47188, PH02Gene02979, PH02Gene31579, PH02Gene51295, PH02Gene11814, PH02Gene21531, PH02Gene25720,
PH02Gene13870, PH02Gene28933, PH02Gene42241, PH02Gene06752, PH02Gene20291

RNA biosynthesis > RNA polymerase II-dependent transcription > transcription co-activation > SAGA complex (46):
- PH02Gene43286
- PH02Gene05760
- PH02Gene06878
- PH02Gene40474
- PH02Gene27194
- PH02Gene00432
- PH02Gene29199
- PH02Gene26344
- PH02Gene42921
- PH02Gene13474
- PH02Gene07240
- PH02Gene29143
- PH02Gene30906
- PH02Gene09558
- PH02Gene27192
- PH02Gene10472
- PH02Gene09517
- PH02Gene20454
- PH02Gene34913
- PH02Gene25761
- PH02Gene11514
- PH02Gene38566
- PH02Gene13870
- PH02Gene30822
- PH02Gene07442
- PH02Gene46609
- PH02Gene18897
- PH02Gene09021
- PH02Gene19416
- PH02Gene31279
- PH02Gene49168
- PH02Gene17798
- PH02Gene26354
- PH02Gene27160
- PH02Gene28362
- PH02Gene31280
- PH02Gene51295
- PH02Gene35162
- PH02Gene22879
- PH02Gene35676
- PH02Gene09807
- PH02Gene25647
- PH02Gene44378
- PH02Gene02054
- PH02Gene36009
- PH02Gene48812

RNA biosynthesis > RNA polymerase II-dependent transcription > transcription co-activation > MEDIATOR complex (81):
- PH02Gene35358
- PH02Gene17940
- PH02Gene19458
- PH02Gene09312
- PH02Gene19643
- PH02Gene43884
- PH02Gene07597
- PH02Gene01108
- PH02Gene16043
- PH02Gene50518
- PH02Gene35739
- PH02Gene41909
- PH02Gene29734
- PH02Gene40938
- PH02Gene45187
- PH02Gene47104
- PH02Gene01401
- PH02Gene14954
- PH02Gene43135
- PH02Gene32461
- PH02Gene31103
- PH02Gene02282
- PH02Gene00412
- PH02Gene46549
- PH02Gene32327
- PH02Gene18481
- PH02Gene10137
- PH02Gene39483
- PH02Gene15728
- PH02Gene08105
- PH02Gene16050
- PH02Gene23010
- PH02Gene03026
- PH02Gene34117
- PH02Gene36859
- PH02Gene05158
- PH02Gene17989
- PH02Gene14856
- PH02Gene35976
- PH02Gene02884
- PH02Gene25303
- PH02Gene41613
- PH02Gene17169
- PH02Gene45422
- PH02Gene17302
- PH02Gene51445
- PH02Gene05096
- PH02Gene49526
- PH02Gene27605
- PH02Gene44341
- PH02Gene37249
- PH02Gene20930
- PH02Gene01316
- PH02Gene45275
- PH02Gene12666
- PH02Gene04147
- PH02Gene04771
- PH02Gene19842
- PH02Gene38070
- PH02Gene27587
- PH02Gene08551
- PH02Gene33801
- PH02Gene15140
- PH02Gene43369
- PH02Gene10300
- PH02Gene30773
- PH02Gene39992
- PH02Gene48565
- PH02Gene47517
- PH02Gene48557
- PH02Gene38313
- PH02Gene22854
- PH02Gene03487
- PH02Gene04565
- PH02Gene10835
- PH02Gene32091
- PH02Gene14437
- PH02Gene26803
- PH02Gene29560
- PH02Gene14667
- PH02Gene16750

Identifier: 15.3.4
Parent bin: RNA biosynthesis > RNA polymerase II-dependent transcription
Child terms with annotated genes: RNA biosynthesis > RNA polymerase II-dependent transcription > transcription co-activation > TAF module shared with SAGA/TFIId complexes (13); RNA biosynthesis > RNA polymerase II-dependent transcription > transcription co-activation > TFIId complex (30); RNA biosynthesis > RNA polymerase II-dependent transcription > transcription co-activation > SAGA complex (46); RNA biosynthesis > RNA polymerase II-dependent transcription > transcription co-activation > MEDIATOR complex (81)
